HTR3C
Organism: Homo sapiens
Evidence: text mining, prediction, high-throughput screens or automatic expansion of pathway diagrams; not curated as such by hand
Identifier: Q8WXA8
Protein name: 5-hydroxytryptamine receptor 3C

Text-mined or predicted regulation:
1. Transcription factors without a cited paper, each regulates transcription of HTR3C: STAT1 [PAZAR, DoRothEA confidence D]